Organism: Rattus norvegicus (translated from human by orthology)

Regulation collected from pathway and interaction resources:
Inhba (Inhibin beta A chain) activates [this gene product] [BioGRID, CellCall, CellTalkDB, DIP, DLRP, EMBRACE, Fantom5, Guide2Pharma, HINT, HPMR, HPRD, KEGG, Ramilowski2015, SIGNOR, STRING, Wang, connectomeDB2020, iTALK, scConnect; PMID 11266510, 12466190, 10746731, 24018044, 9605406, 35643319, 8389764, 11266516, 11, 1646080]
A6HQI1 activates [this gene product] [BioGRID, CellTalkDB, DIP, DLRP, EMBRACE, Guide2Pharma, HINT, InnateDB, Ramilowski2015, STRING, connectomeDB2020, iTALK; PMID 20959140, 16672363, 21702718, 10880444, 25938661, 17295905, 17483092, 18070108]
Inhbb (Inhibin beta B chain) activates [this gene product] [CellCall, CellTalkDB, DLRP, EMBRACE, Fantom5, Guide2Pharma, HINT, HPMR, HPRD, Ramilowski2015, STRING, Wang, connectomeDB2020, iTALK, scConnect; PMID 1246619011266510, 12466190, 28126904, 33961781, 11266516, 11]
A6KFT6 activates [this gene product] [CellTalkDB, Fantom5, Guide2Pharma, HINT, Ramilowski2015, STRING, Wang, connectomeDB2020, iTALK; PMID 22622516, 17311849, 22718755, 19996292]
A6KKY0 activates [this gene product] [BioGRID, CellTalkDB, DLRP, EMBRACE, Fantom5, Guide2Pharma, HINT, HPMR, HPRD, Ramilowski2015, SIGNOR, STRING, Wang, connectomeDB2020, iTALK; PMID 12667445, 7790373, 9748228, 18070108]
Acvrl1 (Activin receptor type-1-like) acts on [this gene product] [Cellinker, DIP, HINT, HPRD, Wang; PMID 30761306, 10187774, 8612709]
Bmp15 acts on [this gene product] [CellTalkDB, DLRP, Ramilowski2015, connectomeDB2020, iTALK; PMID 26198319, 27252362, 2419820]
A6JGI2 acts on [this gene product] [CellTalkDB, Cellinker, Reactome; PMID 32196115, 11952836]
Inhbc (Inhibin beta C chain) activates [this gene product] [CellCall, CellPhoneDB, CellTalkDB, DLRP, EMBRACE, Fantom5, HPRD, Ramilowski2015, Wang, connectomeDB2020, iTALK; PMID 12651901, 22710174]
Lefty2 acts on [this gene product] [CellTalkDB, Cellinker, Reactome; PMID 32196115, 11952836]
A0A0U1RS23 activates [this gene product] [CellTalkDB, Guide2Pharma, Reactome; PMID 24798330]
A6IS27 activates [this gene product] [DLRP, Guide2Pharma, connectomeDB2020, iTALK; PMID 28465413]
A6K3Z7 activates [this gene product] [CellCall, CellTalkDB, EMBRACE, Fantom5, HPMR, KEGG, Ramilowski2015, Reactome, STRING, Wang, connectomeDB2020, iTALK; PMID 11952836]
A6KI71 activates [this gene product] [CellTalkDB, EMBRACE, Fantom5, HPRD, Ramilowski2015, Wang, connectomeDB2020, iTALK; PMID 8702914]
Bmp10 (Bone morphogenetic protein 10) activates [this gene product] [CellTalkDB, DLRP, EMBRACE, Fantom5, Guide2Pharma, HPMR, Ramilowski2015, Wang, connectomeDB2020, iTALK; PMID 16049014]
Bmp3 acts on [this gene product] [DLRP, STRING, iTALK; PMID 27252362]
Bmp4 activates [this gene product] [Baccin2019, DLRP, EMBRACE, Guide2Pharma, iTALK; PMID 20959140]
Bmp6 (Bone morphogenetic protein 6) activates [this gene product] [CellTalkDB, DLRP, EMBRACE, Fantom5, Guide2Pharma, HPRD, Ramilowski2015, STRING, connectomeDB2020, iTALK; PMID 10504300]
Cfc1 acts on [this gene product] [CellTalkDB, Reactome; PMID 32196115]
Cripto inhibits (majority of sources) or activates [this gene product] [CellTalkDB, EMBRACE, Fantom5, HPMR, Ramilowski2015, Reactome, SIGNOR, STRING, Wang, connectomeDB2020, iTALK; PMID 12682303]
F1MAE8 activates [this gene product] [CellTalkDB, Fantom5, Guide2Pharma, HPMR, Ramilowski2015, Wang, connectomeDB2020, iTALK; PMID 16049014]
Gdf11 (Growth/differentiation factor 11) activates [this gene product] [CellTalkDB, EMBRACE, Fantom5, HPMR, Ramilowski2015, Wang, connectomeDB2020, iTALK; PMID 12414726]
Gdf9 activates [this gene product] [CellTalkDB, Cellinker, EMBRACE, Fantom5, Guide2Pharma, HPRD, Ramilowski2015, connectomeDB2020, iTALK; PMID 12135884]
Inha (Inhibin alpha chain) activates [this gene product] [CellTalkDB, DLRP, EMBRACE, Fantom5, Guide2Pharma, HPMR, Ramilowski2015, STRING, Wang, connectomeDB2020, iTALK, scConnect; PMID 12493742]
Inhbe activates [this gene product] [CellCall, CellPhoneDB, CellTalkDB, EMBRACE, STRING, Wang, iTALK; PMID 22710174]
Signalling regulators without a cited paper, each activates [this gene product]: A0A8I5XW94, A6IW39, Frzb [KEGG]; A6I1F0 [DLRP, EMBRACE, Guide2Pharma, iTALK]; Gdf10, Gdf3 [Guide2Pharma]
Signalling regulators without a cited paper, each inhibits [this gene product]: Bambi [CellChatDB-cofactors]
Foxp3 regulates transcription of [this gene product] [HTRIdb; PMID 20554955]
Binding partners, no direction known: [this gene product] [DIP, HINT; PMID 8612709, 25368322, 29109273]; Acvr2b [HINT, InnateDB; PMID 12364468, 33961781]

Target: Acvr2a
Identifier: F1MA24